Organism: Micromonas commoda
Source: MapMan bin assignment (PLAZA 5.0)

Dehydro-dolichyl diphosphate synthase (1):
MCO08G170

Kinase (1):
MCO11G119

MapMan bin: Protein modification > glycosylation > N-linked glycosylation > dolichol-phosphate biosynthesis
Identifier: 18.1.1.1
Parent bin: Protein modification > glycosylation > N-linked glycosylation
Child terms with annotated genes: Protein modification > glycosylation > N-linked glycosylation > dolichol-phosphate biosynthesis > dehydro-dolichyl diphosphate synthase (DPS) (1); Protein modification > glycosylation > N-linked glycosylation > dolichol-phosphate biosynthesis > dolichol kinase (DOK) (1)
